Organism: Canis lupus familiaris
Source: Rat Genome Database Pathway Ontology annotations
Evidence codes: ISO sequence orthology

Genes annotated directly: ISO from SMPDB (25):
- AKR1C3 (aldo-keto reductase family 1, member C3 (3-alpha hydroxysteroid dehydrogenase, type II))
- ALOX12 (arachidonate 12-lipoxygenase, 12S type)
- ALOX12B (arachidonate 12-lipoxygenase, 12R type)
- ALOX15 (arachidonate 15-lipoxygenase)
- ALOX15B (arachidonate 15-lipoxygenase type B)
- ALOX5 (arachidonate 5-lipoxygenase)
- CYP2B6 (cytochrome P450 2B11)
- CYP2E1 (cytochrome P450 family 2 subfamily E member 1)
- CYP2J2 (cytochrome P450 family 2 subfamily J member 2)
- CYP2U1 (cytochrome P450 family 2 subfamily U member 1)
- EPHX2 (epoxide hydrolase 2)
- GGT1 (gamma-glutamyltransferase 1)
- GPX1 (glutathione peroxidase 1)
- LOC484867 (cytochrome P450 4F3)
- LOC610164 (carbonyl reductase [NADPH] 1)
- LTA4H (leukotriene A4 hydrolase)
- LTC4S (leukotriene C4 synthase)
- PLA2G4B (phospholipase A2, group IVB (cytosolic))
- PRXL2B (peroxiredoxin like 2B)
- PTGDS (prostaglandin D2 synthase)
- PTGES (prostaglandin E synthase)
- PTGIS (prostaglandin I2 synthase)
- PTGS1 (prostaglandin-endoperoxide synthase 1)
- PTGS2 (prostaglandin-endoperoxide synthase 2)
- TBXAS1 (thromboxane A synthase 1)

Pathway: mefenamic acid pharmacodynamics pathway
The pathway of mefenamic acid-target interaction and of the biochemical or physiological responses to drug. The drug is a non-selective cyclooxygenase (COX) inhibitor. Genetic variations can cause differences in the response of the organism to the drug.
Identifier: PW:0001953
Parent terms: is a mefenamic acid drug pathway
